# Photosynthesis > photophosphorylation > cytochrome b6/f complex > apocytochrome f component PetA

Organism: Lotus japonicus
Source: MapMan bin assignment (MapMan store resource 543)

Genes assigned to this bin (1):
- petA (apocytochrome f precursor)

Identifier: 1.1.2.1
Parent bin: Photosynthesis > photophosphorylation > cytochrome b6/f complex
